AGORA2 Staphylococcus simulans ACS 120 V Sch1: Aminosugar metabolism
Organism: Staphylococcus simulans ACS 120 V Sch1
14 reactions and 18 genes.

- N-acetylneuraminate → N-acetyl-D-mannosamine + Pyruvate in the cytosol. N-Acetylneuraminate lyase (EC 4.1.3.3), encoded by g.28050.CDS.575 or g.28050.CDS.575. Rhea 23299; KEGG R01811; MetaNetX MNXR95296.
- N-acetyl-D-mannosamine + ATP → N-acetyl-D-mannosamine 6-phosphate(2-) + ADP + H+ in the cytosol. N-Acetyl-D-Mannosamine Kinase (EC 2.7.1.60), encoded by g.28050.CDS.66. Rhea 25256; KEGG R02705; MetaNetX MNXR95805.
- N-acetyl-D-mannosamine 6-phosphate(2-) ⇌ N-acetyl-D-glucosamine 6-phosphate(2-) in the cytosol. N-acetylmannosamine 6-phosphate epimerase (EC 5.1.3.9), encoded by g.28050.CDS.362. MetaNetX MNXR81674.
- N-acetyl-D-glucosamine 6-phosphate(2-) ⇌ N-Acetyl-D-glucosamine 1-phosphate in the cytosol. Phosphoacetylglucosamine Mutase (EC 5.4.2.3), encoded by g.28050.CDS.352. MetaNetX MNXR95250.
- N-Acetyl-D-glucosamine 1-phosphate + H+ + UTP → Diphosphate + UDP-N-acetyl-alpha-D-glucosamine(2-) in the cytosol. UDP-N-Acetylglucosamine Diphosphorylase (EC 2.7.7.23), encoded by 883166.5.2386_5_4.peg. MetaNetX MNXR105033.
- UDP-N-acetyl-alpha-D-glucosamine(2-) ⇌ UDP-N-acetyl-D-mannosamine in the cytosol. UDP-N-acetylglucosamine 2-epimerase (EC 5.1.3.14), encoded by g.28050.CDS.2168. MetaNetX MNXR55976.
- UDP-N-acetyl-D-mannosamine + Undecaprenyl diphospho N-acetyl-glucosamine ⇌ N-Acetyl-beta-D-mannosaminyl-1,4-N-acetyl-D- glucosaminyldiphosphoundecaprenol + H+ + UDP in the cytosol. beta-1,4-N-acetylmannosaminyltransferase (EC 2.4.1.187), encoded by g.28050.CDS.953. MetaNetX MNXR71097.
- H2O + UDP-N-acetyl-alpha-D-glucosamine(2-) ⇌ N-acetyl-D-mannosamine + H+ + UDP in the cytosol. UDP-N-acetyl-D-glucosamine 2-epimerase (Hydrolysis) (EC 3.2.1.183, 5.1.3.14, 5.1.3.7), encoded by g.28050.CDS.2168. KEGG R00414; MetaNetX MNXR105025.
- UDP-N-acetyl-alpha-D-glucosamine(2-) ⇌ UDP-N-acetyl-D-galactosamine(2-) in the cytosol. UDP-N-Acetylglucosamine 4-Epimerase (EC 5.1.3.7), encoded by g.28050.CDS.773 or g.28050.CDS.482 or g.28050.CDS.360. MetaNetX MNXR55978.
- Phosphoenolpyruvate + UDP-N-acetyl-alpha-D-glucosamine(2-) ⇌ phosphate + UDP-N-acetyl-3-O-(1-carboxyvinyl)-D-glucosamine in the cytosol. UDP-N-acetylglucosamine 1-carboxyvinyltransferase (EC 2.5.1.7), encoded by g.28050.CDS.2060 or g.28050.CDS.2165. MetaNetX MNXR55980.
- N-acetyl-D-glucosamine 6-phosphate(2-) + H2O → Acetate + D-Glucosamine 6-phosphate in the cytosol. N-Acetylglucosamine-6-Phosphate Deacetylase (EC 3.5.1.25), encoded by g.28050.CDS.184 or g.28050.CDS.808. Rhea 22939; KEGG R02059; MetaNetX MNXR95528.
- D-Glucosamine 6-phosphate + H2O → D-Fructose 6-phosphate + Ammonium in the cytosol. Glucosamine-6-Phosphate Deaminase (EC 3.5.99.6), encoded by g.28050.CDS.1636 or g.28050.CDS.448. Rhea 12175; KEGG R00765; MetaNetX MNXR99905.
- D-Fructose 6-phosphate + L-glutamine → D-Glucosamine 6-phosphate + L-glutamate in the cytosol. Glutamine-Fructose-6-Phosphate Transaminase (EC 2.6.1.16), encoded by 883166.5.2301.peg. MetaNetX MNXR100107.
- CDPglucose → CDP-4-dehydro-6-deoxy-D-glucose + H2O in the cytosol. CDPglucose 4,6-hydro-lyase (EC 4.2.1.45), encoded by g.28050.CDS.889. MetaNetX MNXR15051.